Metabolic network rhea_BRADU of Bradyrhizobium diazoefficiens (strain JCM 10833 / BCRC 13528 / IAM 13628 / NBRC 14792 / USDA 110): one group of reactions.

- 3-phosphoshikimate 1-carboxyvinyltransferase: 3-phosphoshikimate + phosphoenolpyruvate <=> 5-O-(1-carboxyvinyl)-3-phosphoshikimate + phosphate [generic compartment 1]. Genes: aroA
- 6,7-dimethyl-8-ribityllumazine synthase: 6,7-dimethyl-8-(1-D-ribityl)lumazine + H(+) + phosphate + 2 H2O <=> 5-amino-6-(D-ribitylamino)uracil + (2S)-2-hydroxy-3-oxobutyl phosphate [generic compartment 1]. Genes: ribH or bll7452
- tRNA dimethylallyltransferase: adenosine(37) in tRNA + dimethylallyl diphosphate <=> N(6)-dimethylallyladenosine(37) in tRNA + diphosphate [generic compartment 1]. Genes: miaA
- phosphatidylglycerol--prolipoprotein diacylglyceryl transferase: L-cysteinyl-[prolipoprotein] + a 1,2-diacyl-sn-glycero-3-phospho-(1'-sn-glycerol) <=> an S-1,2-diacyl-sn-glyceryl-L-cysteinyl-[prolipoprotein] + sn-glycerol 1-phosphate [generic compartment 1]. Genes: blr7444
- heme o synthase: diphosphate + Fe(II)-heme o <=> (2E,6E)-farnesyl diphosphate + heme b + H2O [generic compartment 1]. Genes: AAV28_RS02730
- UDP-N-acetylglucosamine 1-carboxyvinyltransferase: UDP-N-acetyl-alpha-D-glucosamine + phosphoenolpyruvate <=> UDP-N-acetyl-3-O-(1-carboxyvinyl)-alpha-D-glucosamine + phosphate [generic compartment 1]. Genes: murA
- 3-deoxy-8-phosphooctulonate synthase: D-arabinose 5-phosphate + phosphoenolpyruvate + H2O <=> 3-deoxy-alpha-D-manno-2-octulosonate-8-phosphate + phosphate [generic compartment 1]. Genes: kdsA
- methionine adenosyltransferase: diphosphate + S-adenosyl-L-methionine + phosphate <=> ATP + L-methionine + H2O [generic compartment 1]. Genes: metK
- (2E,6E)-farnesyl diphosphate synthase: (2E)-geranyl diphosphate + isopentenyl diphosphate <=> diphosphate + (2E,6E)-farnesyl diphosphate [generic compartment 1]. Genes: blr2148

Group: Transferases: transferring alkyl or aryl groups, other than methyl groups (EC 2.5)
